Malonyl-CoA biosynthesis in Candidatus Pantoea edessiphila

Class: Lipid metabolism. Proteins placed by automatic annotation (unreviewed entries).

Sub-pathway: malonyl-CoA from acetyl-CoA
Step 1 of 1: biotin carboxylase (EC 6.3.4.14). Genes: accC (CRV10_02225, A0A2P5SVT8)
  N(6)-biotinyl-L-lysyl-[protein] + hydrogencarbonate + ATP = N(6)-carboxybiotinyl-L-lysyl-[protein] + ADP + phosphate + H(+) [RHEA:13501]
Step 1 of 1: acetyl-CoA carboxytransferase (EC 2.1.3.15). Genes: accA (CRV10_02210, A0A2P5SWE2), accD (CRV10_00415, A0A2P5SWM1)
  N(6)-carboxybiotinyl-L-lysyl-[protein] + acetyl-CoA = N(6)-biotinyl-L-lysyl-[protein] + malonyl-CoA [RHEA:54728]
